Organism: Citrus clementina
Source: MapMan bin assignment (PLAZA 5.0)

Cysteine desulfurase (1):
- LOC18036330 (cysteine desulfurase, mitochondrial)

Scaffold protein (2):
- LOC18045970 (iron-sulfur cluster assembly protein 1)
- LOC18047618 (iron-sulfur cluster assembly protein 1)

Frataxin (1):
LOC18053198

Factor (1):
LOC18046738

Adrenodoxin (3):
- LOC18046413 (2Fe-2S ferredoxin)
- Ciclev10010355m.g
- Ciclev10003949m.g

Adrenodoxin oxidoreductase (1):
- LOC18055781 (NADPH:adrenodoxin oxidoreductase, mitochondrial)

MapMan bin: Coenzyme metabolism > iron-sulfur cluster assembly machinery > mitochondrial ISC system > assembly phase
Identifier: 7.11.2.1
Parent bin: Coenzyme metabolism > iron-sulfur cluster assembly machinery > mitochondrial ISC system
Child terms with annotated genes: Coenzyme metabolism > iron-sulfur cluster assembly machinery > mitochondrial ISC system > assembly phase > cysteine desulfurase (NFS1) (1); Coenzyme metabolism > iron-sulfur cluster assembly machinery > mitochondrial ISC system > assembly phase > scaffold protein (ISU) (2); Coenzyme metabolism > iron-sulfur cluster assembly machinery > mitochondrial ISC system > assembly phase > frataxin (1); Coenzyme metabolism > iron-sulfur cluster assembly machinery > mitochondrial ISC system > assembly phase > assembly factor (ISD11) (1); Coenzyme metabolism > iron-sulfur cluster assembly machinery > mitochondrial ISC system > assembly phase > adrenodoxin (3); Coenzyme metabolism > iron-sulfur cluster assembly machinery > mitochondrial ISC system > assembly phase > adrenodoxin oxidoreductase (1)
